7-cyano-7-deazaguanine biosynthesis in Bacillus oleivorans

Class: Purine metabolism. Proteins placed by automatic annotation (unreviewed entries).

Member: 6-carboxytetrahydropterin synthase (EC 4.1.2.50). Genes: SAMN05877753_102739 (A0A285CMN6)
  7,8-dihydroneopterin 3'-triphosphate + H2O = 6-carboxy-5,6,7,8-tetrahydropterin + triphosphate + acetaldehyde + 2 H(+) [RHEA:27966]
Member: 7-carboxy-7-deazaguanine synthase (EC 4.3.99.3). Genes: queE (SAMN05877753_102738, A0A285CMP0)
  6-carboxy-5,6,7,8-tetrahydropterin + H(+) = 7-carboxy-7-carbaguanine + NH4(+) [RHEA:27974]
Member: 7-cyano-7-deazaguanine synthase (EC 6.3.4.20). Genes: queC (SAMN05877753_102740, A0A285CMS5)
  7-carboxy-7-carbaguanine + NH4(+) + 2 ATP = 7-cyano-7-carbaguanine + 2 AMP + 2 diphosphate + 2 H(+) [RHEA:27982]
